L-threonine biosynthesis in Aspergillus thermomutatus

Class: Amino-acid biosynthesis. Proteins placed by automatic annotation (unreviewed entries).

Sub-pathway: L-threonine from L-aspartate
Step 3 of 5: homoserine dehydrogenase (EC 1.1.1.3). Genes: CDV56_107878 (A0A397I0Q3)
  L-homoserine + NADP(+) = L-aspartate 4-semialdehyde + NADPH + H(+) [RHEA:15761]
Step 4 of 5: homoserine kinase (EC 2.7.1.39). Genes: THR1 (CDV56_108846, A0A397HE28)
  L-homoserine + ATP = O-phospho-L-homoserine + ADP + H(+) [RHEA:13985]
Step 5 of 5: threonine synthase (EC 4.2.3.1). Genes: CDV56_106312 (A0A397GS94)
  O-phospho-L-homoserine + H2O = L-threonine + phosphate [RHEA:10840]
